# Protein export - Ignicoccus hospitalis
KEGG pathway iho03060
Organism: Ignicoccus hospitalis (Prokaryotes > Archaea > Thermoproteota > Ignicoccus)
The steps and any description are KEGG's general ones. This genome's genes are matched to them by orthology.
Class: Genetic Information Processing > Folding, sorting and degradation

The protein export is the active transport of proteins from the cytoplasm to the exterior of the cell, or to the periplasmic compartment in Gram-negative bacteria. The sec dependent pathway is the general protein export system that transports newly synthesized proteins into or across the cell membrane. The translocation channel is formed from a conserved trimeric membrane protein complex, called the Sec61/SecY complex. The twin-arginine translocation (Tat) pathway is another protein transport system that transports folded proteins in bacteria, archaea, and chloroplasts. Many Tat systems comprise three functionally different membrane proteins, TatA, TatB, and TatC, but TatA and TatE seem to have overlapping functions, with TatA having by far the more important role.

Genes:
Igni_1199: protein translocase subunit secY/sec61 alpha [K03076]
Igni_1044: signal recognition particle subunit FFH/SRP54 (srp54) [K03106; EC 3.6.5.4]
ffs (Igni_R0009): SRP RNA; RNA component of signal recognition particle [K01983]
Igni_1177: signal recognition particle-docking protein FtsY [K03110]
Igni_1178: protein translocase SEC61 complex, gamma subunit [K07342]
Igni_0768: signal recognition particle, subunit SRP19 (srp19) [K03105]
Igni_1326: Arsenite-transporting ATPase [K01551; EC 7.3.2.7, 7.3.-.-]
Igni_0348: Sec-independent protein translocase TatA [K03116]
Igni_0374: Sec-independent protein translocase TatC [K03118]
Igni_0153: peptidase S26B, signal peptidase [K13280; EC 3.4.21.89]
